A KEGG organism pathway
Organism: Polynucleobacter sp. SHI2 (Prokaryotes > Bacteria > Betaproteobacteria > Polynucleobacter)
Genes are placed on KEGG's reference pathway by orthology. The organism may not use every step.

[Genes]
- secA (PSHI2_01900): (GenBank) protein translocase subunit SecA [K03070; EC 7.4.2.8]
- secB (PSHI2_22400): preprotein translocase subunit SecB [K03071]
- secE (PSHI2_00410): preprotein translocase subunit SecE [K03073]
- secF (PSHI2_20590): preprotein translocase subunit SecF [K03074]
- secG (PSHI2_06440): preprotein translocase subunit SecG [K03075]
- secY (PSHI2_00740): preprotein translocase subunit SecY [K03076]
- ffh (PSHI2_02150): (GenBank) signal recognition particle protein [K03106; EC 3.6.5.4]
- ftsY (PSHI2_22200): fused signal recognition particle receptor [K03110]
- tatE (PSHI2_01230): sec-independent protein translocase protein TatA [K03116]
- tatB (PSHI2_01240): sec-independent protein translocase protein TatB [K03117]
- tatC (PSHI2_01250): sec-independent protein translocase protein TatC [K03118]
- yajC (PSHI2_20570): preprotein translocase subunit YajC [K03210]
- yidC (PSHI2_24430): YidC/Oxa1 family membrane protein insertase [K03217]
- PSHI2_03050: outer membrane protein [K12340]

Name of this pathway: Bacterial secretion system - Polynucleobacter sp. SHI2
KEGG pathway poly03070
Class: Environmental Information Processing > Membrane transport
